# Nitrotoluene degradation - Caldicellulosiruptor hydrothermalis
KEGG pathway chd00633
Organism: Caldicellulosiruptor hydrothermalis (Prokaryotes > Bacteria > other Bacillota > Caldicellulosiruptor)
The steps and any description are KEGG's general ones. This genome's genes are matched to them by orthology.
Class: Metabolism > Xenobiotics biodegradation and metabolism

[Reactions]
- 2,4-Diamino-6-nitrotoluene <=> 2,4-Diamino-6-hydroxylaminotoluene (R08034, EC 1.2.7.1, 1.2.7.4). Catalysed by pyruvate ferredoxin oxidoreductase alpha subunit: Calhy_1042, Calhy_1814; pyruvate ferredoxin oxidoreductase beta subunit: Calhy_1813; pyruvate ferredoxin oxidoreductase delta subunit: Calhy_1815; pyruvate ferredoxin oxidoreductase gamma subunit: Calhy_1041, Calhy_1816; anaerobic carbon-monoxide dehydrogenase iron sulfur subunit: Calhy_0158, Calhy_0240, Calhy_1867; anaerobic carbon-monoxide dehydrogenase catalytic subunit: Calhy_0239.

[Compounds on the reference map, across all species]
4-Cresol; (S)-Methylmalonate semialdehyde; 2,4-Dinitrotoluene; 2,4-Diaminotoluene; Trinitrotoluene; 4-Hydroxylamino-2,6-dinitrotoluene; 2-Hydroxylamino-4,6-dinitrotoluene; 4-Amino-2,6-dinitrotoluene; 2-Amino-4,6-dinitrotoluene; 2,4-Diamino-6-nitrotoluene; 2,6-Diamino-4-nitrotoluene; 2-Amino-4-nitrotoluene; 2,4-Diamino-6-hydroxylaminotoluene; 2,4,6-Triaminotoluene; 2,4,6-Trihydroxytoluene; 2,4-Dihydroxylamino-6-nitrotoluene; 4-Amino-2-hydroxylamino-6-nitrotoluene; 4,4',6,6'-Tetranitro-2,2'-azoxytoluene; 2,4',6,6'-Tetranitro-2',4-azoxytoluene; 2,2',6,6'-Tetranitro-4,4'-azoxytoluene; 2-Amino-5-hydroxyl-4-hydroxylamino-6-nitrotoluene; 4-Acetamido-2-amino-6-nitrotoluene; 4-Methyl-5-nitrocatechol; 2-Hydroxy-5-methylquinone; 2,4,5-Trihydroxytoluene; cis,cis-2,4-Dihydroxy-5-methyl-6-oxo-2,4-hexadienoate; 4-Amino-2-nitrotoluene

[Related pathways]
- Valine, leucine and isoleucine degradation
